One subsystem of EMBL GEMs Pricia antarctica DSM 23421, a genome-scale metabolic model of Pricia antarctica DSM 23421: 5 reactions and 6 genes.
The model file names no subsystems; reactions are grouped by the subsystem or pathway that their identifiers have in BiGG, VMH, KEGG or MetaCyc, so a group may be only a fragment of its pathway.

1. Malate synthase, EC 2.3.3.9
   Acetyl-CoA + Glyoxylate + H2O -> CoA + H+ + L-Malate  (cytosol)
   Genes: WP_091874176.1

2. Malic enzyme (NADP), EC 1.1.1.40
   L-Malate + NADP+ -> CO2 + NADPH + Pyruvate  (cytosol)
   Genes: WP_091867153.1

3. Inorganic diphosphatase, EC 3.6.1.1
   H2O + Diphosphate -> H+ + 2 Phosphate  (cytosol)
   Genes: WP_091872060.1

4. Phosphoenolpyruvate carboxylase, EC 4.1.1.31
   CO2 + H2O + Phosphoenolpyruvate -> H+ + Oxaloacetate + Phosphate  (cytosol)
   Genes: WP_091871509.1

5. Phosphoenolpyruvate carboxykinase, EC 4.1.1.49
   ATP + Oxaloacetate -> ADP + CO2 + Phosphoenolpyruvate  (cytosol)
   Genes: WP_091865820.1 or WP_091868996.1

Subsystem: Anaplerotic Reactions